A KEGG organism pathway
Organism: Aliiphycobium algicola (Prokaryotes > Bacteria > Alphaproteobacteria > Aliiphycobium)
Genes are placed on KEGG's reference pathway by orthology. The organism may not use every step.
Only part of this genome's gene assignments is listed here.

Reactions:
* L-Tyrosine => L-Tyrosyl-tRNA(Tyr). ATP + L-Tyrosine + tRNA(Tyr) <=> AMP + Diphosphate + L-Tyrosyl-tRNA(Tyr) (R02918, EC 6.1.1.1). Catalysed by tyrosyl-tRNA synthetase: tyrS (U5922_005850).
* L-Asparaginyl-tRNA(Asn) => L-Aspartyl-tRNA(Asn). L-Asparaginyl-tRNA(Asn) + L-Glutamate + Orthophosphate + ADP <=> L-Aspartyl-tRNA(Asn) + L-Glutamine + ATP + H2O (R04212, EC 6.3.5.6). Catalysed by aspartyl-tRNA(Asn)/glutamyl-tRNA(Gln) amidotransferase subunit B: gatB (U5922_003950).
* Glutaminyl-tRNA => L-Glutamyl-tRNA(Gln). Glutaminyl-tRNA + L-Glutamate + Orthophosphate + ADP <=> L-Glutamyl-tRNA(Gln) + L-Glutamine + ATP + H2O (R03905, EC 6.3.5.7). Catalysed by aspartyl-tRNA(Asn)/glutamyl-tRNA(Gln) amidotransferase subunit B: gatB.
* L-Proline => L-Prolyl-tRNA(Pro). ATP + L-Proline + tRNA(Pro) <=> AMP + Diphosphate + L-Prolyl-tRNA(Pro) (R03661, EC 6.1.1.15). Catalysed by prolyl-tRNA synthetase: proS (U5922_004075).
* L-Tryptophan => L-Tryptophanyl-tRNA(Trp). ATP + L-Tryptophan + tRNA(Trp) <=> AMP + Diphosphate + L-Tryptophanyl-tRNA(Trp) (R03664, EC 6.1.1.2). Catalysed by tryptophanyl-tRNA synthetase: trpS (U5922_002600).
* L-Glutamate => L-Glutamyl-tRNA(Glu). tRNA(Glu) + L-Glutamate + ATP <=> L-Glutamyl-tRNA(Glu) + Diphosphate + AMP (R05578, EC 6.1.1.17). Catalysed by glutamyl-tRNA synthetase: gltX (U5922_003965).

Name of this pathway: Aminoacyl-tRNA biosynthesis - Aliiphycobium algicola
KEGG pathway aalc00970
Class: Genetic Information Processing > Translation
